MapMan bin: minor CHO metabolism > others;cell wall > precursor synthesis > NDP sugar pyrophosphorylase
Species: Chlamydomonas reinhardtii
Database: MapMan bin assignment (MapMan 3, JGI v5.5)
Parent bin: minor CHO metabolism > others;cell wall > precursor synthesis
Child terms with annotated genes: minor CHO metabolism > others;cell wall > precursor synthesis > NDP sugar pyrophosphorylase > GDP mannose (1)

minor CHO metabolism > others;cell wall > precursor synthesis > NDP sugar pyrophosphorylase > GDP mannose (1):
CHLRE_16g672800v5
